# Carbon fixation in photosynthetic organisms - Vibrio lentus
KEGG pathway vle00710
Organism: Vibrio lentus (Prokaryotes > Bacteria > other Gammaproteobacteria > Vibrio)
Genes are placed on KEGG's reference pathway by orthology. The organism may not use every step.
Class: Metabolism > Energy metabolism

CAM (Crassulacean acid metabolism), dark (module M00168, complete in this genome):
(1) Phosphoenolpyruvate + CO2 => Oxaloacetate. Orthophosphate + Oxaloacetate <=> H2O + Phosphoenolpyruvate + CO2 (R00345, EC 4.1.1.31). Catalysed by phosphoenolpyruvate carboxylase: ppc (ISX51_02685).
(2) Oxaloacetate => (S)-Malate. (S)-Malate + NAD+ <=> Oxaloacetate + NADH + H+ (R00342, EC 1.1.1.37). Catalysed by malate dehydrogenase: mdh (ISX51_08850).

Reductive pentose phosphate cycle (Calvin cycle) (module M00165, partly present):
(1) CO2 + D-Ribulose 1,5-bisphosphate => 3-Phospho-D-glycerate. Reaction R00024. No gene is listed for this step.
(2) 3-Phospho-D-glycerate => 3-Phospho-D-glyceroyl phosphate. ATP + 3-Phospho-D-glycerate <=> ADP + 3-Phospho-D-glyceroyl phosphate (R01512, EC 2.7.2.3). Catalysed by phosphoglycerate kinase: ISX51_03625.
(3) 3-Phospho-D-glyceroyl phosphate => D-Glyceraldehyde 3-phosphate. D-Glyceraldehyde 3-phosphate + Orthophosphate + NAD+ <=> 3-Phospho-D-glyceroyl phosphate + NADH + H+ (R01061, EC 1.2.1.12). Catalysed by glyceraldehyde 3-phosphate dehydrogenase (phosphorylating): gap (ISX51_06025), ISX51_20820.
(4) D-Glyceraldehyde 3-phosphate <=> Glycerone phosphate (R01015, EC 5.3.1.1). Catalysed by triosephosphate isomerase (TIM): tpiA (ISX51_02790).
(5) D-Glyceraldehyde 3-phosphate + Glycerone phosphate => D-Fructose 1,6-bisphosphate. D-Fructose 1,6-bisphosphate <=> Glycerone phosphate + D-Glyceraldehyde 3-phosphate (R01068, EC 4.1.2.13). Catalysed by fructose-bisphosphate aldolase, class II: fbaA (ISX51_03630).
(6) D-Fructose 1,6-bisphosphate => D-Fructose 6-phosphate. D-Fructose 1,6-bisphosphate + H2O <=> D-Fructose 6-phosphate + Orthophosphate (R00762, EC 3.1.3.11). Catalysed by fructose-1,6-bisphosphatase II: glpX (ISX51_02765); fructose-1,6-bisphosphatase I: fbp (ISX51_02125).
(7) D-Fructose 6-phosphate + D-Glyceraldehyde 3-phosphate <=> D-Erythrose 4-phosphate + D-Xylulose 5-phosphate (R01067, EC 2.2.1.1). Catalysed by transketolase: tkt (ISX51_03615), tkt (ISX51_17640).
(8) D-Erythrose 4-phosphate + Glycerone phosphate => Sedoheptulose 1,7-bisphosphate. Sedoheptulose 1,7-bisphosphate <=> Glycerone phosphate + D-Erythrose 4-phosphate (R01829, EC 4.1.2.13). Catalysed by fructose-bisphosphate aldolase, class II: fbaA.
(9) From the product of step 7: D-Erythrose 4-phosphate + D-Fructose 6-phosphate => Sedoheptulose 7-phosphate + D-Glyceraldehyde 3-phosphate. Sedoheptulose 7-phosphate + D-Glyceraldehyde 3-phosphate <=> D-Erythrose 4-phosphate + D-Fructose 6-phosphate (R08575, EC 2.2.1.2). Catalysed by transaldolase: tal (ISX51_17645).
(10) From the product of step 8: Sedoheptulose 1,7-bisphosphate => Sedoheptulose 7-phosphate. Reaction R01845. No gene is listed for this step.
(11) Sedoheptulose 7-phosphate + D-Glyceraldehyde 3-phosphate <=> D-Ribose 5-phosphate + D-Xylulose 5-phosphate (R01641, EC 2.2.1.1). Catalysed by transketolase: tkt.
(12) D-Ribose 5-phosphate <=> D-Ribulose 5-phosphate (R01056, EC 5.3.1.6). Catalysed by ribose 5-phosphate isomerase A: rpiA (ISX51_03670).
(13) From the product of step 11: D-Xylulose 5-phosphate => D-Ribulose 5-phosphate. D-Ribulose 5-phosphate <=> D-Xylulose 5-phosphate (R01529, EC 5.1.3.1). Catalysed by ribulose-phosphate 3-epimerase: rpe (ISX51_02575), rpe (ISX51_21885).
(14) D-Ribulose 5-phosphate => D-Ribulose 1,5-bisphosphate. ATP + D-Ribulose 5-phosphate <=> ADP + D-Ribulose 1,5-bisphosphate (R01523, EC 2.7.1.19). Catalysed by phosphoribulokinase: ISX51_02525.

Further reactions:
Oxaloacetate => Phosphoenolpyruvate. ATP + Oxaloacetate <=> ADP + Phosphoenolpyruvate + CO2 (R00341, EC 4.1.1.49). Catalysed by phosphoenolpyruvate carboxykinase (ATP): pckA (ISX51_00930).
(S)-Malate <=> Pyruvate + CO2. (S)-Malate + NADP+ <=> Pyruvate + CO2 + NADPH + H+ (R00216, EC 1.1.1.40). Catalysed by malate dehydrogenase (oxaloacetate-decarboxylating)(NADP+): ISX51_02715.

Modules complete in this genome:
CAM (Crassulacean acid metabolism), dark (M00168)
